Organism: Brevirhabdus pacifica. Proteins placed by automatic annotation (unreviewed entries).

Sub-pathway: L-homocysteine from S-adenosyl-L-homocysteine
Step 1 of 1: adenosylhomocysteinase (EC 3.13.2.1). Genes: ahcY (BV394_08820, A0A1U7DII3)
  S-adenosyl-L-homocysteine + H2O = L-homocysteine + adenosine [RHEA:21708]

Pathway: L-homocysteine biosynthesis (amino-acid biosynthesis) in Brevirhabdus pacifica.
